Protein modification > targeting peptide maturation > endomembrane system > gamma secretase complex > catalytic component PS
Trochodendron aralioides, MapMan bin assignment (PLAZA 5.0)

Identifier: 18.11.1.5.1
Parent bin: Protein modification > targeting peptide maturation > endomembrane system > gamma secretase complex

Genes assigned to this bin (3):
- TAR622G0553
- TAR636G0980
- TAR636G2434
